Organism: Trifolium pratense
Source: PlantRegMap
Method: promoter scan with the factor's binding motif, no further support

Genes with the motif in their promoter (298):
Tp57577_TGAC_v2_gene32105, Tp57577_TGAC_v2_gene13828, Tp57577_TGAC_v2_gene26148, Tp57577_TGAC_v2_gene13821, Tp57577_TGAC_v2_gene15398, Tp57577_TGAC_v2_gene16035, Tp57577_TGAC_v2_gene36953, Tp57577_TGAC_v2_gene14114, Tp57577_TGAC_v2_gene11178, Tp57577_TGAC_v2_gene16061, Tp57577_TGAC_v2_gene36713, Tp57577_TGAC_v2_gene11926, Tp57577_TGAC_v2_gene35602, Tp57577_TGAC_v2_gene35499, Tp57577_TGAC_v2_gene12633, Tp57577_TGAC_v2_gene10908, Tp57577_TGAC_v2_gene39797, Tp57577_TGAC_v2_gene25528, Tp57577_TGAC_v2_gene20113, Tp57577_TGAC_v2_gene33292, Tp57577_TGAC_v2_gene3230, Tp57577_TGAC_v2_gene15780, Tp57577_TGAC_v2_gene33271, Tp57577_TGAC_v2_gene8373, Tp57577_TGAC_v2_gene39250,
Tp57577_TGAC_v2_gene32743, Tp57577_TGAC_v2_gene11283, Tp57577_TGAC_v2_gene21906, Tp57577_TGAC_v2_gene10109, Tp57577_TGAC_v2_gene33499, Tp57577_TGAC_v2_gene14838, Tp57577_TGAC_v2_gene14941, Tp57577_TGAC_v2_gene36700, Tp57577_TGAC_v2_gene15135, Tp57577_TGAC_v2_gene12659, Tp57577_TGAC_v2_gene1934, Tp57577_TGAC_v2_gene12792, Tp57577_TGAC_v2_gene16133, Tp57577_TGAC_v2_gene22441, Tp57577_TGAC_v2_gene16426, Tp57577_TGAC_v2_gene25812, Tp57577_TGAC_v2_gene7935, Tp57577_TGAC_v2_gene4435, Tp57577_TGAC_v2_gene29491, Tp57577_TGAC_v2_gene17425, Tp57577_TGAC_v2_gene21336, Tp57577_TGAC_v2_gene31925, Tp57577_TGAC_v2_gene21643, Tp57577_TGAC_v2_gene40735, Tp57577_TGAC_v2_gene32927,
Tp57577_TGAC_v2_gene11723, Tp57577_TGAC_v2_gene11415, Tp57577_TGAC_v2_gene23435, Tp57577_TGAC_v2_gene19690, Tp57577_TGAC_v2_gene19844, Tp57577_TGAC_v2_gene34874, Tp57577_TGAC_v2_gene29398, Tp57577_TGAC_v2_gene12768, Tp57577_TGAC_v2_gene568, Tp57577_TGAC_v2_gene6495, Tp57577_TGAC_v2_gene7954, Tp57577_TGAC_v2_gene12957, Tp57577_TGAC_v2_gene2719, Tp57577_TGAC_v2_gene15468, Tp57577_TGAC_v2_gene32374, Tp57577_TGAC_v2_gene1623, Tp57577_TGAC_v2_gene23109, Tp57577_TGAC_v2_gene34688, Tp57577_TGAC_v2_gene18165, Tp57577_TGAC_v2_gene2280, Tp57577_TGAC_v2_gene25610, Tp57577_TGAC_v2_gene36935, Tp57577_TGAC_v2_gene29515, Tp57577_TGAC_v2_gene4246, Tp57577_TGAC_v2_gene16259,
Tp57577_TGAC_v2_gene5435, Tp57577_TGAC_v2_gene13501, Tp57577_TGAC_v2_gene12550, Tp57577_TGAC_v2_gene27028, Tp57577_TGAC_v2_gene11507, Tp57577_TGAC_v2_gene34706, Tp57577_TGAC_v2_gene10638, Tp57577_TGAC_v2_gene31341, Tp57577_TGAC_v2_gene13885, Tp57577_TGAC_v2_gene28164, Tp57577_TGAC_v2_gene31798, Tp57577_TGAC_v2_gene4095, Tp57577_TGAC_v2_gene38137, Tp57577_TGAC_v2_gene6866, Tp57577_TGAC_v2_gene19309, Tp57577_TGAC_v2_gene22380, Tp57577_TGAC_v2_gene24834, Tp57577_TGAC_v2_gene28166, Tp57577_TGAC_v2_gene31757, Tp57577_TGAC_v2_gene7768, Tp57577_TGAC_v2_gene36922, Tp57577_TGAC_v2_gene18198, Tp57577_TGAC_v2_gene2385, Tp57577_TGAC_v2_gene19663, Tp57577_TGAC_v2_gene38057,
Tp57577_TGAC_v2_gene16031, Tp57577_TGAC_v2_gene4463, Tp57577_TGAC_v2_gene2995, Tp57577_TGAC_v2_gene28463, Tp57577_TGAC_v2_gene30231, Tp57577_TGAC_v2_gene4278, Tp57577_TGAC_v2_gene33537, Tp57577_TGAC_v2_gene4373, Tp57577_TGAC_v2_gene18912, Tp57577_TGAC_v2_gene23067, Tp57577_TGAC_v2_gene26236, Tp57577_TGAC_v2_gene19978, Tp57577_TGAC_v2_gene37799, Tp57577_TGAC_v2_gene32253, Tp57577_TGAC_v2_gene21797, Tp57577_TGAC_v2_gene13129, Tp57577_TGAC_v2_gene3608, Tp57577_TGAC_v2_gene11474, Tp57577_TGAC_v2_gene31638, Tp57577_TGAC_v2_gene34942, Tp57577_TGAC_v2_gene474, Tp57577_TGAC_v2_gene16251, Tp57577_TGAC_v2_gene23329, Tp57577_TGAC_v2_gene31767, Tp57577_TGAC_v2_gene16957,
Tp57577_TGAC_v2_gene25814, Tp57577_TGAC_v2_gene35547, Tp57577_TGAC_v2_gene8502, Tp57577_TGAC_v2_gene28721, Tp57577_TGAC_v2_gene10811, Tp57577_TGAC_v2_gene32191, Tp57577_TGAC_v2_gene25106, Tp57577_TGAC_v2_gene34380, Tp57577_TGAC_v2_gene28027, Tp57577_TGAC_v2_gene28899, Tp57577_TGAC_v2_gene5369, Tp57577_TGAC_v2_gene28572, Tp57577_TGAC_v2_gene32195, Tp57577_TGAC_v2_gene9351, Tp57577_TGAC_v2_gene1693, Tp57577_TGAC_v2_gene17344, Tp57577_TGAC_v2_gene23440, Tp57577_TGAC_v2_gene19409, Tp57577_TGAC_v2_gene31025, Tp57577_TGAC_v2_gene11735, Tp57577_TGAC_v2_gene21947, Tp57577_TGAC_v2_gene40455, Tp57577_TGAC_v2_gene3335, Tp57577_TGAC_v2_gene28932, Tp57577_TGAC_v2_gene32098,
Tp57577_TGAC_v2_gene18727, Tp57577_TGAC_v2_gene24078, Tp57577_TGAC_v2_gene15152, Tp57577_TGAC_v2_gene5136, Tp57577_TGAC_v2_gene5879, Tp57577_TGAC_v2_gene38521, Tp57577_TGAC_v2_gene18499, Tp57577_TGAC_v2_gene29092, Tp57577_TGAC_v2_gene4172, Tp57577_TGAC_v2_gene12600, Tp57577_TGAC_v2_gene6841, Tp57577_TGAC_v2_gene22033, Tp57577_TGAC_v2_gene13968, Tp57577_TGAC_v2_gene36741, Tp57577_TGAC_v2_gene32931, Tp57577_TGAC_v2_gene23566, Tp57577_TGAC_v2_gene31897, Tp57577_TGAC_v2_gene30700, Tp57577_TGAC_v2_gene12449, Tp57577_TGAC_v2_gene7454, Tp57577_TGAC_v2_gene9268, Tp57577_TGAC_v2_gene19367, Tp57577_TGAC_v2_gene21548, Tp57577_TGAC_v2_gene39133, Tp57577_TGAC_v2_gene36628,
Tp57577_TGAC_v2_gene20188, Tp57577_TGAC_v2_gene14566, Tp57577_TGAC_v2_gene38968, Tp57577_TGAC_v2_gene23722, Tp57577_TGAC_v2_gene30796, Tp57577_TGAC_v2_gene30681, Tp57577_TGAC_v2_gene22641, Tp57577_TGAC_v2_gene26523, Tp57577_TGAC_v2_gene14154, Tp57577_TGAC_v2_gene30287, Tp57577_TGAC_v2_gene11813, Tp57577_TGAC_v2_gene12059, Tp57577_TGAC_v2_gene8558, Tp57577_TGAC_v2_gene37537, Tp57577_TGAC_v2_gene13668, Tp57577_TGAC_v2_gene4033, Tp57577_TGAC_v2_gene38612, Tp57577_TGAC_v2_gene20616, Tp57577_TGAC_v2_gene39036, Tp57577_TGAC_v2_gene23099, Tp57577_TGAC_v2_gene37204, Tp57577_TGAC_v2_gene17586, Tp57577_TGAC_v2_gene38701, Tp57577_TGAC_v2_gene3552, Tp57577_TGAC_v2_gene2103,
Tp57577_TGAC_v2_gene1079, Tp57577_TGAC_v2_gene10016, Tp57577_TGAC_v2_gene1022, Tp57577_TGAC_v2_gene38164, Tp57577_TGAC_v2_gene31985, Tp57577_TGAC_v2_gene28745, Tp57577_TGAC_v2_gene37621, Tp57577_TGAC_v2_gene37012, Tp57577_TGAC_v2_gene5454, Tp57577_TGAC_v2_gene44, Tp57577_TGAC_v2_gene9782, Tp57577_TGAC_v2_gene512, Tp57577_TGAC_v2_gene6664, Tp57577_TGAC_v2_gene26520, Tp57577_TGAC_v2_gene17367, Tp57577_TGAC_v2_gene17427, Tp57577_TGAC_v2_gene31836, Tp57577_TGAC_v2_gene24686, Tp57577_TGAC_v2_gene28205, Tp57577_TGAC_v2_gene7858, Tp57577_TGAC_v2_gene32445, Tp57577_TGAC_v2_gene13654, Tp57577_TGAC_v2_gene6174, Tp57577_TGAC_v2_gene6032, Tp57577_TGAC_v2_gene34925,
Tp57577_TGAC_v2_gene38190, Tp57577_TGAC_v2_gene10893, Tp57577_TGAC_v2_gene20119, Tp57577_TGAC_v2_gene19999, Tp57577_TGAC_v2_gene16314, Tp57577_TGAC_v2_gene10760, Tp57577_TGAC_v2_gene1678, Tp57577_TGAC_v2_gene10600, Tp57577_TGAC_v2_gene1711, Tp57577_TGAC_v2_gene6620, Tp57577_TGAC_v2_gene12021, Tp57577_TGAC_v2_gene31649, Tp57577_TGAC_v2_gene35720, Tp57577_TGAC_v2_gene5966, Tp57577_TGAC_v2_gene38336, Tp57577_TGAC_v2_gene11728, Tp57577_TGAC_v2_gene15543, Tp57577_TGAC_v2_gene12726, Tp57577_TGAC_v2_gene27804, Tp57577_TGAC_v2_gene19127, Tp57577_TGAC_v2_gene16845, Tp57577_TGAC_v2_gene20364, Tp57577_TGAC_v2_gene6344, Tp57577_TGAC_v2_gene18812, Tp57577_TGAC_v2_gene3460,
Tp57577_TGAC_v2_gene27927, Tp57577_TGAC_v2_gene26657, Tp57577_TGAC_v2_gene19476, Tp57577_TGAC_v2_gene17377, Tp57577_TGAC_v2_gene15788, Tp57577_TGAC_v2_gene36180, Tp57577_TGAC_v2_gene28389, Tp57577_TGAC_v2_gene12139, Tp57577_TGAC_v2_gene3738, Tp57577_TGAC_v2_gene27838, Tp57577_TGAC_v2_gene1412, Tp57577_TGAC_v2_gene23720, Tp57577_TGAC_v2_gene9357, Tp57577_TGAC_v2_gene9344, Tp57577_TGAC_v2_gene20276, Tp57577_TGAC_v2_gene19525, Tp57577_TGAC_v2_gene17474, Tp57577_TGAC_v2_gene121, Tp57577_TGAC_v2_gene6912, Tp57577_TGAC_v2_gene27244, Tp57577_TGAC_v2_gene21966, Tp57577_TGAC_v2_gene18785, Tp57577_TGAC_v2_gene19532, Tp57577_TGAC_v2_gene1305, Tp57577_TGAC_v2_gene25132,
Tp57577_TGAC_v2_gene23137, Tp57577_TGAC_v2_gene21851, Tp57577_TGAC_v2_gene18209, Tp57577_TGAC_v2_gene19089, Tp57577_TGAC_v2_gene33326, Tp57577_TGAC_v2_gene5744, Tp57577_TGAC_v2_gene30158, Tp57577_TGAC_v2_gene17203, Tp57577_TGAC_v2_gene14363, Tp57577_TGAC_v2_gene39263, Tp57577_TGAC_v2_gene1045, Tp57577_TGAC_v2_gene29168, Tp57577_TGAC_v2_gene25370, Tp57577_TGAC_v2_gene34352, Tp57577_TGAC_v2_gene21738, Tp57577_TGAC_v2_gene24439, Tp57577_TGAC_v2_gene9964, Tp57577_TGAC_v2_gene8207, Tp57577_TGAC_v2_gene29629, Tp57577_TGAC_v2_gene6088, Tp57577_TGAC_v2_gene20290, Tp57577_TGAC_v2_gene8086, Tp57577_TGAC_v2_gene35608

Regulon: Tp57577_TGAC_v2_gene39177 targets
